Type IV secretion system in Desulfurococcaceae archaeon MEX13E-LK6-19

Genome GCA_029637525.1 (Crenarchaeota); 2 of 18 orthologous groups present.

- VirB4, Type IV secretion system ATPase VirB4 (COG3451): J4526_01015 (WFO76267.1, 687 aa), J4526_02695 (WFO75790.1, 553 aa)
- VirB11, Type IV secretion system ATPase VirB11/Archaellum biosynthesis ATPase ArlI/FlaI (COG0630): J4526_01335 (WFO76277.1, 539 aa), J4526_02475 (WFO76293.1, 511 aa)
Not found in this genome: VirB1 (COG6031), VirB2 (COG3838), VirB3 (COG3702), VirB5 (COG6032), VirB6 (COG3704), VirB7 (COG6033), VirB8 (COG3736), VirB9 (COG3504), VirB10 (COG2948), VirD2 (COG3843), VirD4 (COG3505), VirJ (COG3946), TraF (COG4959), TrbD (COG5268), TrbF (COG3701), TrbL (COG3846)
